Organism: Streptomyces scabiei 87.22. Proteins placed by automatic annotation (unreviewed entries).

Member. Genes: SCAB_74801 (C9Z634)
  a CDP-1,2-diacyl-sn-glycerol + 1D-myo-inositol 3-phosphate = a 1,2-diacyl-sn-glycero-3-phospho-(1D-myo-inositol-3-phosphate) + CMP + H(+) [RHEA:60504]
  1,2-di-(9Z-octadecenoyl)-sn-glycero-3-cytidine-5'-diphosphate + 1D-myo-inositol 3-phosphate = 1,2-di-(9Z-octadecenoyl)-sn-glycero-3-phospho-(1D-myo-inositol-3-phosphate) + CMP + H(+) [RHEA:61216]

Pathway: phosphatidylinositol phosphate biosynthesis (phospholipid metabolism) in Streptomyces scabiei 87.22.
